Organism: Chlorocebus sabaeus
Source: Rat Genome Database Pathway Ontology annotations
Evidence codes: ISO sequence orthology

Genes annotated directly (3):
- REN (renin): ISO from SMPDB
- AGTR1 (angiotensin II receptor type 1): ISO from SMPDB
- AGT (angiotensinogen): ISO from SMPDB

Pathway: irbesartan pharmacodynamics pathway
The pathway of irbesartan-target interaction and of the biochemical or physiological responses to drug. The drug is an antagonist of the angiotensin II receptor type 1. Genetic variations can cause differences in the response of the organism to the drug.
Identifier: PW:0001984
Parent terms: is a irbesartan drug pathway
